MapMan bin: Protein biosynthesis > organelle machinery > translation termination > ribosome recycling factor (RRF)
Species: Vaccinium macrocarpon
Database: MapMan bin assignment (PLAZA 5.0)
Identifier: 17.7.5.3
Parent bin: Protein biosynthesis > organelle machinery > translation termination

Genes assigned to this bin (1):
- vmacro18331
